L-histidine degradation into L-glutamate in Neolewinella marina

Class: Amino-acid degradation. Proteins placed by automatic annotation (unreviewed entries).

Other members. Genes: ftcD (CGL56_12595, A0A2G0CDH5)
